Clostridium botulinum A3 str. Loch Maree
========================================

Carbohydrate-active enzymes of this genome, by CAZy family (locus or protein name [GenBank protein]).
Taxonomy ID: 498214
Lineage: cellular organisms; Bacteria; Bacillati; Bacillota; Clostridia; Eubacteriales; Clostridiaceae; Clostridium; Clostridium botulinum group; Clostridium botulinum; Clostridium botulinum A
Glycoside Hydrolases (GH) in 26 proteins; GlycosylTransferases (GT) in 39 proteins; Carbohydrate Esterases (CE) in 7 proteins; Carbohydrate-Binding Modules (CBM) in 7 proteins

GH1
  CLK_0640 [ACA56374.1]
GH4
  CLK_3454 [ACA54292.1]
  CLK_3482 [ACA54938.1]
  CLK_3465 [ACA55263.1]
  CLK_2776 [ACA55291.1]
GH13
  CLK_1441 [ACA54181.1]
  CLK_1067 [ACA55707.1]
GH14+CBM20
  CLK_0646 [ACA57155.1]
GH18
  CLK_0144 [ACA54313.1]
  CLK_2220 [ACA56584.1]
GH18+CBM12
  CLK_1006 [ACA55113.1]
GH18+CBM5+CBM5
  CLK_0525 [ACA56537.1]
GH23
  CLK_2395 [ACA55433.1]
  CLK_2691 [ACA56468.1]
GH25
  CLK_1314 [ACA53635.1]
  CLK_A0069 [ACA57283.1]
GH30
  CLK_0638 [ACA57135.1]
GH73
  CLK_2506 [ACA55656.1]
  CLK_1165 [ACA56431.1]
GH113
  CLK_0742 [ACA54562.1]
GH170
  CLK_0789 [ACA55066.1]
  CLK_2770 [ACA54564.1]
GHnc
  CLK_0835 [ACA53932.1]
GT1
  CLK_1520 [ACA54275.1]
GT2
  CLK_2114 [ACA53850.1]
  CLK_1510 [ACA54018.1]
  CLK_2000 [ACA54204.1]
  CLK_1506 [ACA54503.1]
  CLK_1198 [ACA54830.1]
  CLK_1920 [ACA55073.1]
  CLK_1507 [ACA55187.1]
  CLK_1549 [ACA55589.1]
  CLK_2111 [ACA55798.1]
  CLK_3491 [ACA56626.1]
  CLK_2088 [ACA56867.1]
  CLK_0740 [ACA57087.1]
GT2+GT4
  CLK_1550 [ACA54946.1]
GT4
  CLK_2493 [ACA53899.1]
  CLK_2091 [ACA54230.1]
  CLK_3059 [ACA54467.1]
  CLK_2495 [ACA55538.1]
  CLK_2491 [ACA55918.1]
  CLK_2089 [ACA56769.1]
  CLK_2490 [ACA56957.1]
  CLK_3283 [ACA57044.1]
  CLK_3288 [ACA57120.1]
GT26
  CLK_2486 [ACA54317.1]
GT28
  CLK_2146 [ACA54603.1]
  CLK_3302 [ACA56452.1]
GT51
  CLK_2476 [ACA54536.1]
  CLK_A0017 [ACA57450.1]
GT84+GH189+GH94
  CLK_2752 (CgS) [ACA53785.1]
GT111
  CLK_2071 [ACA55655.1]
GT119
  CLK_0941 [ACA54118.1]
  CLK_2379 (RodA) [ACA57085.1]
  CLK_0013 (RodA) [ACA53623.1]
  CLK_2816 [ACA54601.1]
GT121
  CLK_2492 [ACA54920.1]
GT132
  CLK_2497 [ACA54686.1]
GTnc
  CLK_2085 [ACA55017.1]
  CLK_2068 [ACA56211.1]
CE4
  CLK_2555 [ACA53750.1]
  CLK_2485 [ACA53917.1]
  CLK_3539 [ACA55016.1]
  CLK_2188 [ACA55737.1]
  CLK_2162 [ACA56890.1]
  CLK_3405 [ACA56905.1]
CE9
  CLK_2222 [ACA54523.1]
CBM5
  CLK_1555 [ACA54402.1]
CBM12
  CLK_1416 [ACA55272.1]
CBM50
  CLK_0816 [ACA55617.1]
CBM50+CBM50+GH18
  CLK_0655 [ACA55280.1]